A KEGG organism pathway
Organism: Clavelina lepadiformis (light-bulb sea squirt) (Eukaryotes > Animals > other Chordates > Tunicates)
Derived from the reference map by orthology, which does not show that the pathway is active here.
Only part of this genome's gene assignments is listed here.

Reactions
Succinate + Quinone => Fumarate + Hydroquinone. Quinone + Succinate <=> Hydroquinone + Fumarate (R02164, EC 1.3.5.1). Catalysed by succinate dehydrogenase (ubiquinone) flavoprotein subunit: 143469350; succinate dehydrogenase (ubiquinone) iron-sulfur subunit: 143464821; succinate dehydrogenase (ubiquinone) cytochrome b560 subunit: 143465130; succinate dehydrogenase (ubiquinone) membrane anchor subunit: 143445505.
Ubiquinone + NADH + H+ => Ubiquinol + NAD+. Ubiquinone + NADH + H+ + 4 H+ <=> Ubiquinol + NAD+ + 4 H+ (R11945, EC 7.1.1.2). Catalysed by NADH dehydrogenase (ubiquinone) Fe-S protein 1: 143469367; NADH dehydrogenase (ubiquinone) Fe-S protein 2: 143445801; NADH dehydrogenase (ubiquinone) Fe-S protein 3: 143455473; NADH dehydrogenase (ubiquinone) Fe-S protein 8: 143462298; NADH dehydrogenase (ubiquinone) flavoprotein 1: 143445735; NADH dehydrogenase (ubiquinone) flavoprotein 2: 143464597.
Ubiquinone + Succinate <=> Ubiquinol + Fumarate (R13223, EC 1.3.5.1). Catalysed by succinate dehydrogenase (ubiquinone) flavoprotein subunit: 143469350; succinate dehydrogenase (ubiquinone) iron-sulfur subunit: 143464821.

Other genes on the map
143460701: ubiquinol-cytochrome c reductase cytochrome c1 subunit [K00413]
143450043: ubiquinol-cytochrome c reductase core subunit 2 [K00415]
143458584: ubiquinol-cytochrome c reductase subunit 6 [K00416]
143462772: ubiquinol-cytochrome c reductase subunit 8 [K00418]
143469261: inorganic pyrophosphatase [K01507; EC 3.6.1.1]
143466975: F-type H+-transporting ATPase subunit b [K02127]
143461081: F-type H+-transporting ATPase subunit e [K02129]
143452662: F-type H+-transporting ATPase subunit f [K02130]
143446537: F-type H+-transporting ATPase subunit alpha [K02132]
143462468: F-type H+-transporting ATPase subunit beta [K02133; EC 7.1.2.2]
143445087: F-type H+-transporting ATPase subunit delta [K02134]
143451586: F-type H+-transporting ATPase subunit epsilon [K02135]
143449645: F-type H+-transporting ATPase subunit gamma [K02136]
143465369: F-type H+-transporting ATPase subunit O [K02137]
143448409: F-type H+-transporting ATPase subunit d [K02138]
143471214: F-type H+-transporting ATPase subunit g [K02140]
143452197: V-type H+-transporting ATPase subunit H [K02144]
143446750: V-type H+-transporting ATPase subunit A [K02145; EC 7.1.2.2]
143451329: V-type H+-transporting ATPase subunit d [K02146]
143459754: V-type H+-transporting ATPase subunit B [K02147]
143452010: V-type H+-transporting ATPase subunit C [K02148]
143461666: V-type H+-transporting ATPase subunit D [K02149]
143445392: V-type H+-transporting ATPase subunit E [K02150]
143470525: V-type H+-transporting ATPase subunit F [K02151]
143469847: V-type H+-transporting ATPase subunit G [K02152]
143469845: V-type H+-transporting ATPase subunit a [K02154]
143447517: V-type H+-transporting ATPase 16kDa proteolipid subunit [K02155]
143445299: heme o synthase [K02257; EC 2.5.1.141]
143448555: cytochrome c oxidase assembly protein subunit 11 [K02258]
143470804: cytochrome c oxidase assembly protein subunit 17 [K02260]
143459178: cytochrome c oxidase subunit 4 [K02263]
143463484: cytochrome c oxidase subunit 5a [K02264]
143449918: cytochrome c oxidase subunit 5b [K02265]
143465386: cytochrome c oxidase subunit 6a [K02266]
143459204: V-type H+-transporting ATPase 21kDa proteolipid subunit [K03661]
143460516: V-type H+-transporting ATPase S1 subunit [K03662]
143445233: NADH:quinone reductase (non-electrogenic) [K03885; EC 1.6.5.9]
143445144: NADH dehydrogenase (ubiquinone) Fe-S protein 4 [K03937]
143470776: NADH dehydrogenase (ubiquinone) Fe-S protein 6 [K03939]
143457005: NADH dehydrogenase (ubiquinone) 1 alpha subcomplex subunit 2 [K03946]
143460698: NADH dehydrogenase (ubiquinone) 1 alpha subcomplex subunit 5 [K03949]
143445980: NADH dehydrogenase (ubiquinone) 1 alpha subcomplex subunit 6 [K03950]
143468891: NADH dehydrogenase (ubiquinone) 1 alpha subcomplex subunit 8 [K03952]
143462737: NADH dehydrogenase (ubiquinone) 1 alpha subcomplex subunit 9 [K03953]
143445403: NADH dehydrogenase (ubiquinone) 1 alpha subcomplex subunit 10 [K03954]
143453338: NADH dehydrogenase (ubiquinone) 1 alpha/beta subcomplex 1, acyl-carrier protein [K03955]
143449825: NADH dehydrogenase (ubiquinone) 1 beta subcomplex subunit 5 [K03961]
143459961: NADH dehydrogenase (ubiquinone) 1 beta subcomplex subunit 7 [K03963]
143450637: NADH dehydrogenase (ubiquinone) 1 beta subcomplex subunit 8 [K03964]
143452107: NADH dehydrogenase (ubiquinone) 1 beta subcomplex subunit 9 [K03965]
143464967: NADH dehydrogenase (ubiquinone) 1 beta subcomplex subunit 10 [K03966]
143446817: NADH dehydrogenase (ubiquinone) 1 subunit C2 [K03968]
143451353: cytochrome c [K08738]
143461057: NADH dehydrogenase (ubiquinone) 1 beta subcomplex subunit 11 [K11351]
143460864: NADH dehydrogenase (ubiquinone) 1 alpha subcomplex subunit 12 [K11352]
143470113: NADH dehydrogenase (ubiquinone) 1 alpha subcomplex subunit 13 [K11353]

Name of this pathway: Oxidative phosphorylation - Clavelina lepadiformis (light-bulb sea squirt)
KEGG pathway clep00190
Class: Metabolism > Energy metabolism

Modules complete in this genome
Succinate dehydrogenase (ubiquinone) (M00148)
